Organism: Pontixanthobacter gangjinensis. Proteins placed by automatic annotation (unreviewed entries).

Sub-pathway: CDP-diacylglycerol from sn-glycerol 3-phosphate
Step 3 of 3: phosphatidate cytidylyltransferase (EC 2.7.7.41). Genes: GRI36_10660 (A0A6I4SS60)
  a 1,2-diacyl-sn-glycero-3-phosphate + CTP + H(+) = a CDP-1,2-diacyl-sn-glycerol + diphosphate [RHEA:16229]

Pathway: CDP-diacylglycerol biosynthesis (phospholipid metabolism) in Pontixanthobacter gangjinensis.
